# Vesicle trafficking > endocytic trafficking > Retromer-mediated protein recycling

Organism: Selaginella moellendorffii
Source: MapMan bin assignment (PLAZA 5.0)

Vesicle trafficking > endocytic trafficking > Retromer-mediated protein recycling > Retromer complex (6):
SMO116G0153 SMO143G0218 SMO164G0030 SMO298G0015 SMO351G0332 SMO364G0155

Vesicle trafficking > endocytic trafficking > Retromer-mediated protein recycling > regulatory factor (SNX1) (1):
SMO347G0437

Vesicle trafficking > endocytic trafficking > Retromer-mediated protein recycling > regulatory factor (SNX2) (2):
SMO347G0021, SMO361G0444

Vesicle trafficking > endocytic trafficking > Retromer-mediated protein recycling > BLOC-1 regulatory complex (2):
SMO361G0428, SMO358G0122

Identifier: 22.4.2
Parent bin: Vesicle trafficking > endocytic trafficking
Child terms with annotated genes: Vesicle trafficking > endocytic trafficking > Retromer-mediated protein recycling > Retromer complex (6); Vesicle trafficking > endocytic trafficking > Retromer-mediated protein recycling > regulatory factor (SNX1) (1); Vesicle trafficking > endocytic trafficking > Retromer-mediated protein recycling > regulatory factor (SNX2) (2); Vesicle trafficking > endocytic trafficking > Retromer-mediated protein recycling > BLOC-1 regulatory complex (2)
